# RNA processing > ribonuclease activities > RNA-dependent RNase P complex > component RPP14/POP5

Organism: Utricularia gibba
Source: MapMan bin assignment (PLAZA 5.0)

Genes assigned to this bin (1):
- unitig_0.g2433

Identifier: 16.6.3.5
Parent bin: RNA processing > ribonuclease activities > RNA-dependent RNase P complex
